Organism: Aerococcus viridans. Proteins placed by automatic annotation (unreviewed entries).

Member: thymidylate synthase (EC 2.1.1.45). Genes: thyA (CJ191_06225, A0A2N6UDB7)
  dUMP + (6R)-5,10-methylene-5,6,7,8-tetrahydrofolate = 7,8-dihydrofolate + dTMP [RHEA:12104]

Pathway: dTTP biosynthesis (pyrimidine metabolism) in Aerococcus viridans.
